2497436.3 (emmamglass/ProbioticsAndWomensHealth): Amino sugar and nucleotide sugar metabolism
Organism: Enterobacter quasiroggenkampii
23 reactions and 29 genes.
The model file names no subsystems; reactions are grouped by the subsystem or pathway that their identifiers have in BiGG, VMH, KEGG or MetaCyc, so a group may be only a fragment of its pathway.
Identifiers like lni:CWR52_03590 are KEGG genes, often of other species, which seem to stand in for this genome's matching genes.

1. chitobiose N-acetylglucosaminohydrolase, EC 3.2.1.52
   Chitobiose + H2O <-> 2 N-Acetyl-beta-D-glucosamine  (cytosol)
   Genes: lni:CWR52_03590 or aaxa:NCTC10138_00181 or lni:CWR52_09775 or abra:BN85314460 or pth:PTH_2281

2. Atp:N-Acetyl-D-Glucosamine 6-Phosphotransferase, EC 2.7.1.59
   ATP + N-Acetyl-beta-D-glucosamine <-> ADP + H+ + N-Acetyl-D-glucosamine 6-phosphate  (cytosol)
   Genes: ern:BFV67_08255

3. N-Acetyl-D-glucosamine-6-phosphate amidohydrolase, EC 3.5.1.25
   N-Acetyl-D-glucosamine 6-phosphate + H2O <-> D-Glucosamine phosphate + Acetate  (cytosol)
   Genes: neo:CYG48_15630 or lni:CWR52_06025 or asv:WG31_00240

4. Phosphoglucosamine Mutase, EC 5.4.2.10
   D-Glucosamine phosphate <-> D-Glucosamine1-phosphate  (cytosol)
   Genes: ecls:LI67_021350

5. Glucosamine-1-Phosphate N-Acetyltransferase, EC 2.3.1.157
   Acetyl-CoA + D-Glucosamine1-phosphate -> CoA + H+ + N-Acetyl-D-glucosamine1-phosphate  (cytosol)
   Genes: eau:DI57_18560

6. Udp-N-Acetylglucosamine Diphosphorylase, EC 2.7.7.23
   N-Acetyl-D-glucosamine1-phosphate + UTP <-> PPi + UDP-N-acetylglucosamine  (cytosol)
   Genes: eau:DI57_18560

7. Phosphoenolpyruvate:Udp-N-Acetyl-D-Glucosamine 1-Carboxyvinyl-Transferase, EC 2.5.1.7
   UDP-N-acetylglucosamine + Phosphoenolpyruvate -> UDP-N-acetylglucosamine enolpyruvate + Phosphate  (cytosol)
   Genes: mpli:E1742_16830 or lni:CWR52_15190

8. UDP-N-acetylmuramate:NADP+ oxidoreductase, EC 1.1.1.158, 1.3.1.98
   NADP + UDP-MurNAc <-> NADPH + H+ + UDP-N-acetylglucosamine enolpyruvate  (cytosol)
   Genes: ecls:LI67_023240

9. UDP-N-acetylmuramate:NADP+ oxidoreductase, EC 1.1.1.158, 1.3.1.98
   UDP-MurNAc + NAD <-> NADH + H+ + UDP-N-acetylglucosamine enolpyruvate  (cytosol)
   Genes: ecls:LI67_023240

10. UDP-N-acetyl-D-glucosamine 2-epimerase, EC 5.1.3.14
   UDP-N-acetylglucosamine <-> UDP-N-acetyl-D-mannosamine  (cytosol)
   Genes: echg:FY206_23670

11. UDP-N-acetyl-D-mannosamine:NAD+ 1-oxidoreductase, EC 1.1.1.-, 1.1.1.336
   UDP-N-acetyl-D-mannosamine + H2O + 2 NAD <-> UDP-N-acetyl-D-mannosaminouronate + 2 NADH + 3 H+  (cytosol)
   Genes: ecls:LI67_023545

12. Udp-N-Acetylglucosamine Hydro-Lyase (Inverting; Udp-2-Acetamido-2,6-Dideoxy-Beta-L-Arabino-Hexos-4-Ulose-Forming), EC 4.2.1.115
   UDP-N-acetylglucosamine -> UDP-2-acetamido-2,6-dideoxy-beta-L-arabino-4-hexulose + H2O  (cytosol)
   Genes: dal:Dalk_0626

13. D-Glucosamine-6-Phosphate Aminohydrolase (Ketol Isomerizing), EC 3.5.99.6
   H2O + D-Glucosamine phosphate <-> NH3 + 6-O-phosphonato-beta-D-fructofuranose  (cytosol)
   Genes: enl:A3UG_06355

14. N-Acetyl-D-glucosamine 6-phosphate 2-epimerase, EC 5.1.3.9
   N-Acetyl-D-glucosamine 6-phosphate <-> N-Acetylmannosamine 6-phosphate  (cytosol)
   Genes: ern:BFV67_17560 or lbo:LBWT_22030

15. N-Acetylmuramate 6-Phosphate Hydro-Lyase (N-Acetyl-D-Glucosamine 6-Phosphate Forming), EC 4.2.1.126
   2-acetamido-3-O-[(1R)-1-carboxylatoethyl]-2-deoxy-6-O-phosphonato-beta-D-glucopyranose + H2O <-> D-Lactate + N-Acetyl-D-glucosamine 6-phosphate  (cytosol)
   Genes: lni:CWR52_18255 or lni:CWR52_20865

16. Protein-N(pai)-phosphohistidine:sugar N(pai)-phosphotransferase, EC 2.7.1.69
   N-Acetyl-beta-D-glucosamine + Protein N-pros-phosphohistidine <-> N-Acetyl-D-glucosamine 6-phosphate + Protein histidine  (cytosol)
   Genes: lni:CWR52_06015

17. Protein-N(pai)-phosphohistidine:sugar N(pai)-phosphotransferase, EC 2.7.1.69
   N-Acetylmuramate + Protein N-pros-phosphohistidine <-> Protein histidine + 2-acetamido-3-O-[(1R)-1-carboxylatoethyl]-2-deoxy-6-O-phosphonato-beta-D-glucopyranose  (cytosol)
   Genes: enc:ECL_03747

18. rxn07473, EC 1.1.1.305
   NAD + UDPglucuronate -> UDP-L-Ara4O + NADH + CO2  (cytosol)
   Genes: ern:BFV67_20790

19. rxn07474, EC 2.6.1.87, 2.6.1.92
   L-Glutamate + UDP-L-Ara4O <-> UDP-L-Ara4N + 2-Oxoglutarate  (cytosol)
   Genes: eau:DI57_19835 or drs:DEHRE_13200

20. rxn07475, EC 2.1.2.13
   10-Formyltetrahydrofolate + UDP-L-Ara4N <-> UDP-L-Ara4FN + H+ + Tetrahydrofolate  (cytosol)
   Genes: ern:BFV67_20790

21. Udp-4-Deoxy-4-Formamido-L-Arabinose:Undecaprenyl-Phosphate 4-Deoxy-4-Formamido-L-Arabinosyltransferase, EC 2.4.2.-, 2.7.8.30
   H+ + Undecaprenylphosphate + UDP-L-Ara4FN <-> Undecaprenyl phosphate alpha-L-Ara4FN + UDP  (cytosol)
   Genes: echg:FY206_22990

22. CDP-4-dehydro-3,6-dideoxy-D-glucose:NAD+ 3-oxydoreductase, EC 1.17.1.1
   CDP-4-dehydro-3,6-dideoxy-D-glucose + H2O + NAD <-> CDP-4-dehydro-6-deoxy-D-glucose + NADH + H+  (cytosol)
   Genes: ceh:CEW89_04375

23. CDP-4-dehydro-3,6-dideoxy-D-glucose:NADP+ 3-oxydoreductase, EC 1.17.1.1
   H2O + NADP + CDP-4-dehydro-3,6-dideoxy-D-glucose <-> NADPH + H+ + CDP-4-dehydro-6-deoxy-D-glucose  (cytosol)
   Genes: ceh:CEW89_04375